Pathway: Porphyrin metabolism - Streptomyces moderatus
KEGG pathway smod00860
Organism: Streptomyces moderatus (Prokaryotes > Bacteria > Actinomycetota > Streptomyces)
Derived from the reference map by orthology, which does not show that the pathway is active here.
Only part of this genome's gene assignments is listed here.
Class: Metabolism > Metabolism of cofactors and vitamins

[Cobalamin biosynthesis, aerobic, uroporphyrinogen III => precorrin 2 => cobyrinate a,c-diamide (module M00925, partly present)]
Step 1: Uroporphyrinogen III => Precorrin 2. 2 S-Adenosyl-L-methionine + Uroporphyrinogen III <=> 2 S-Adenosyl-L-homocysteine + Precorrin 2 (R03194, EC 2.1.1.107). Catalysed by uroporphyrin-III C-methyltransferase / precorrin-2 dehydrogenase / sirohydrochlorin ferrochelatase: cobA (POD33_27775).
Step 2: Precorrin 2 => Precorrin 3A. S-Adenosyl-L-methionine + Precorrin 2 <=> S-Adenosyl-L-homocysteine + Precorrin 3A + H+ (R03948, EC 2.1.1.130). Catalysed by precorrin-2/cobalt-factor-2 C20-methyltransferase: cobI (POD33_00495).
Step 3: Precorrin 3A => Precorrin 3B. Reaction R05217.
Step 4: Precorrin 3B => Precorrin 4. S-Adenosyl-L-methionine + Precorrin 3B <=> S-Adenosyl-L-homocysteine + Precorrin 4 (R05180, EC 2.1.1.131). Catalysed by cobalt-precorrin 5A hydrolase / cobalt-factor III methyltransferase / precorrin-3B C17-methyltransferase: cobJ (POD33_00510).
Step 5: Precorrin 4 => Precorrin 5. S-Adenosyl-L-methionine + Precorrin 4 <=> S-Adenosyl-L-homocysteine + Precorrin 5 (R05181, EC 2.1.1.133). Catalysed by precorrin-4/cobalt-precorrin-4 C11-methyltransferase: cobM (POD33_00500).
Step 6: Precorrin 5 => Precorrin 6X. Precorrin 6X + Acetate + S-Adenosyl-L-homocysteine <=> Precorrin 5 + S-Adenosyl-L-methionine + H2O (R05219, EC 2.1.1.152). Catalysed by precorrin-6A synthase: cobF (POD33_33955).
Step 7: Precorrin 6X => Precorrin 6Y. Reaction R05150.
Step 8: Precorrin 6Y => Precorrin 8X. 2 S-Adenosyl-L-methionine + Precorrin 6Y <=> 2 S-Adenosyl-L-homocysteine + Precorrin 8X + CO2 (R05149, EC 2.1.1.132). Catalysed by precorrin-6B C5,15-methyltransferase / cobalt-precorrin-6B C5,C15-methyltransferase: cbiE (POD33_00505), cbiE (POD33_27765).
Step 9: Precorrin 8X => Hydrogenobyrinate. Reaction R05177.
Step 10: Hydrogenobyrinate => Hydrogenobyrinate a,c diamide. Hydrogenobyrinate + 2 L-Glutamine + 2 ATP + 2 H2O <=> Hydrogenobyrinate a,c diamide + 2 Orthophosphate + 2 L-Glutamate + 2 ADP (R05224, EC 6.3.5.9). Catalysed by cobyrinic acid a,c-diamide synthase: POD33_00490.
Step 11: Hydrogenobyrinate a,c diamide => Cob(II)yrinate a,c diamide. Hydrogenobyrinate a,c diamide + Cobalt ion + ATP + H2O <=> Cob(II)yrinate a,c diamide + Orthophosphate + ADP + H+ (R05227, EC 6.6.1.2). Catalysed by cobaltochelatase CobN: cobN (POD33_00475).

[Heme biosynthesis, plants and bacteria, glutamate => heme (module M00121, partly present)]
Step 1: L-Glutamate => L-Glutamyl-tRNA(Glu). tRNA(Glu) + L-Glutamate + ATP <=> L-Glutamyl-tRNA(Glu) + Diphosphate + AMP (R05578, EC 6.1.1.17). Catalysed by glutamyl-tRNA synthetase: gltX (POD33_21125).
Step 2: L-Glutamyl-tRNA(Glu) => (S)-4-Amino-5-oxopentanoate. Reaction R04109.
Step 3: (S)-4-Amino-5-oxopentanoate => 5-Aminolevulinate. Reaction R02272.
Step 4: 5-Aminolevulinate => Porphobilinogen. 2 5-Aminolevulinate <=> Porphobilinogen + 2 H2O (R00036, EC 4.2.1.24). Catalysed by porphobilinogen synthase: hemB (POD33_15490).
Step 5: Porphobilinogen => Hydroxymethylbilane. 4 Porphobilinogen + H2O <=> Hydroxymethylbilane + 4 Ammonia (R00084, EC 2.5.1.61). Catalysed by hydroxymethylbilane synthase: hemC (POD33_15475).
Step 6: Hydroxymethylbilane => Uroporphyrinogen III. Reaction R03165.
Step 7: Uroporphyrinogen III => Coproporphyrinogen III. Uroporphyrinogen III <=> Coproporphyrinogen III + 4 CO2 (R03197, EC 4.1.1.37). Catalysed by uroporphyrinogen decarboxylase: hemE (POD33_23560).
Step 8: Coproporphyrinogen III => Protoporphyrinogen IX. Reaction R03220 or R06895.
Step 9: Protoporphyrinogen IX => Protoporphyrin. Protoporphyrinogen IX + 3 Oxygen <=> Protoporphyrin + 3 Hydrogen peroxide (R03222, EC 1.3.3.4). Catalysed by protoporphyrinogen/coproporphyrinogen III oxidase: hemG (POD33_23585).
Step 10: Protoporphyrin => Heme. Reaction R00310.

[Siroheme biosynthesis, glutamyl-tRNA => siroheme (module M00846, partly present)]
Step 1: L-Glutamyl-tRNA(Glu) => (S)-4-Amino-5-oxopentanoate. Reaction R04109.
Step 2: (S)-4-Amino-5-oxopentanoate => 5-Aminolevulinate. Reaction R02272.
Step 3: 5-Aminolevulinate => Porphobilinogen. Reaction R00036 (hemB), as in step 4 of module M00121.
Step 4: Porphobilinogen => Hydroxymethylbilane. Reaction R00084 (hemC), as in step 5 of module M00121.
Step 5: Hydroxymethylbilane => Uroporphyrinogen III. Reaction R03165.
Step 6: Uroporphyrinogen III => Precorrin 2. Reaction R03194 (cobA), as in step 1 of module M00925.
Step 7: Precorrin 2 => Sirohydrochlorin. Precorrin 2 + NAD+ <=> Sirohydrochlorin + NADH + H+ (R03947, EC 1.3.1.76). Catalysed by uroporphyrin-III C-methyltransferase / precorrin-2 dehydrogenase / sirohydrochlorin ferrochelatase: cobA.
Step 8: Sirohydrochlorin => Siroheme. Siroheme + 2 H+ <=> Fe2+ + Sirohydrochlorin (R02864, EC 4.99.1.4). Catalysed by uroporphyrin-III C-methyltransferase / precorrin-2 dehydrogenase / sirohydrochlorin ferrochelatase: cobA.

[Further reactions]
Cobalt-sirohydrochlorin => Cobalt-factor III. Cobalt-sirohydrochlorin + S-Adenosyl-L-methionine <=> Cobalt-factor III + S-Adenosyl-L-homocysteine (R05808, EC 2.1.1.151). Catalysed by precorrin-2/cobalt-factor-2 C20-methyltransferase: cobI.
Cobalt-factor III => Cobalt-precorrin 4. S-Adenosyl-L-methionine + Cobalt-factor III + Reduced acceptor <=> S-Adenosyl-L-homocysteine + Cobalt-precorrin 4 + Acceptor (R11580, EC 2.1.1.272). Catalysed by cobalt-precorrin 5A hydrolase / cobalt-factor III methyltransferase / precorrin-3B C17-methyltransferase: cobJ.
Cobalt-precorrin 4 => Cobalt-precorrin 5A. Cobalt-precorrin 4 + S-Adenosyl-L-methionine <=> Cobalt-precorrin 5A + S-Adenosyl-L-homocysteine (R05810, EC 2.1.1.271). Catalysed by precorrin-4/cobalt-precorrin-4 C11-methyltransferase: cobM.
Cobalt-precorrin 5A => Cobalt-precorrin 5B. Cobalt-precorrin 5A + H2O <=> Cobalt-precorrin 5B + Acetaldehyde (R07772, EC 3.7.1.12). Catalysed by cobalt-precorrin 5A hydrolase / cobalt-factor III methyltransferase / precorrin-3B C17-methyltransferase: cobJ.
Cobalt-dihydro-precorrin 6 => Cobalt-precorrin 7. Cobalt-dihydro-precorrin 6 + S-Adenosyl-L-methionine <=> Cobalt-precorrin 7 + S-Adenosyl-L-homocysteine + CO2 (R07774, EC 2.1.1.196). Catalysed by precorrin-6B C5,15-methyltransferase / cobalt-precorrin-6B C5,C15-methyltransferase: cbiE.
Cobalt-precorrin 7 => Cobalt-precorrin 8. Cobalt-precorrin 7 + S-Adenosyl-L-methionine <=> Cobalt-precorrin 8 + S-Adenosyl-L-homocysteine (R07775, EC 2.1.1.289). Catalysed by precorrin-6B C5,15-methyltransferase / cobalt-precorrin-6B C5,C15-methyltransferase: cbiE.
Cobyrinate => Cob(II)yrinate a,c diamide. Cobyrinate + 2 L-Glutamine + 2 ATP + 2 H2O <=> Cob(II)yrinate a,c diamide + 2 L-Glutamate + 2 ADP + 2 Orthophosphate (R05815, EC 6.3.5.11). Catalysed by cobyrinic acid a,c-diamide synthase: POD33_00490.
Cob(II)yrinate a,c diamide => Adenosyl cobyrinate a,c diamide. 2 ATP + 2 Cob(II)yrinate a,c diamide + [Reduced NADPH---hemoprotein reductase] <=> 2 Triphosphate + 2 Adenosyl cobyrinate a,c diamide + [Oxidized NADPH---hemoprotein reductase] (R12184, EC 2.5.1.17). Catalysed by cob(I)alamin adenosyltransferase: cobO (POD33_00485).
Dimethylbenzimidazole => N1-(5-Phospho-alpha-D-ribosyl)-5,6-dimethylbenzimidazole. Nicotinate D-ribonucleotide + Dimethylbenzimidazole <=> Nicotinate + N1-(5-Phospho-alpha-D-ribosyl)-5,6-dimethylbenzimidazole + H+ (R04148, EC 2.4.2.21). Catalysed by nicotinate-nucleotide--dimethylbenzimidazole phosphoribosyltransferase: cobT (POD33_02590), cobT (POD33_27770).
Coproporphyrinogen III => Coproporphyrin III. Coproporphyrinogen III + 3 Oxygen <=> Coproporphyrin III + 3 Hydrogen peroxide (R04178, EC 1.3.3.15). Catalysed by protoporphyrinogen/coproporphyrinogen III oxidase: hemG.
Cob(I)yrinate a,c diamide => Adenosyl cobyrinate a,c diamide. Cob(I)yrinate a,c diamide + ATP <=> Adenosyl cobyrinate a,c diamide + Triphosphate (R05220, EC 2.5.1.17). Catalysed by cob(I)alamin adenosyltransferase: cobO.
Uroporphyrinogen I => Coproporphyrinogen I. Uroporphyrinogen I <=> Coproporphyrinogen I + 4 CO2 (R04972, EC 4.1.1.37). Catalysed by uroporphyrinogen decarboxylase: hemE.
Fe2+ => Fe3+. Oxygen + 4 Fe2+ + 4 H+ <=> 4 Fe3+ + 2 H2O (R00078, EC 1.16.3.1). Catalysed by bacterioferritin: bfr (POD33_02280).
Biliverdin => Bilirubin. Bilirubin + Oxidised coenzyme F420-(gamma-Glu)n <=> Biliverdin + Reduced coenzyme F420-(gamma-Glu)n (R12481, EC 1.3.98.-). Catalysed by F420H(2)-dependent biliverdin reductase: POD33_11130.
Cob(I)alamin => Cobamide coenzyme. ATP + Cob(I)alamin <=> Triphosphate + Cobamide coenzyme (R01492, EC 2.5.1.17). Catalysed by cob(I)alamin adenosyltransferase: cobO.
Cobinamide => Adenosyl cobinamide. ATP + Cobinamide <=> Triphosphate + Adenosyl cobinamide (R07268, EC 2.5.1.17). Catalysed by cob(I)alamin adenosyltransferase: cobO.

[Modules complete in this genome]
Cobalamin biosynthesis, cobyrinate a,c-diamide => cobalamin (M00122)
